One subsystem of EMBL GEMs Hyphomonas beringensis 25B14 1, a genome-scale metabolic model of Hyphomonas beringensis 25B14 1: 129 reactions and 49 genes.
The model file names no subsystems; reactions are grouped by the subsystem or pathway that their identifiers have in BiGG, VMH, KEGG or MetaCyc, so a group may be only a fragment of its pathway.

reaction | equation | compartment | EC | gene rule | PMID
3-oxoacyl-[acyl-carrier-protein] reductase (n-C4:0) | Acetoacetyl-ACP + H+ + NADPH <-> (3R)-3-Hydroxyacyl-[acyl-carrier protein] + NADP+ | cytosol | 1.1.1.100 | WP_034791844.1 or WP_034795457.1 or WP_034796541.1 or WP_034796560.1 or WP_034797268.1 or WP_034797658.1 or WP_034797684.1 | -
3-hydroxyacyl-[acyl-carrier-protein] dehydratase (n-C4:0) | (3R)-3-Hydroxyacyl-[acyl-carrier protein] -> But-2-enoyl-[acyl-carrier protein] + H2O | cytosol | 4.2.1.58 | WP_034799283.1 | -
Enoyl-[acyl-carrier-protein] reductase (NADH) (n-C4:0) | But-2-enoyl-[acyl-carrier protein] + H+ + NADH -> Butyryl-ACP (n-C4:0ACP) + NAD+ | cytosol | 2.3.1.- | WP_034796340.1 or WP_034799280.1 | -
3-oxoacyl-[acyl-carrier-protein] synthase (n-C6:0) | Butyryl-ACP (n-C4:0ACP) + H+ + Malonyl-[acyl-carrier protein] -> 3-Oxohexanoyl-[acyl-carrier protein] + Acyl carrier protein + CO2 | cytosol | 2.3.1.86 | WP_034794043.1 or WP_034794960.1 or WP_034797266.1 | -
3-oxoacyl-[acyl-carrier-protein] reductase (n-C6:0) | 3-Oxohexanoyl-[acyl-carrier protein] + H+ + NADPH <-> (R)-3-Hydroxyhexanoyl-[acyl-carrier protein] + NADP+ | cytosol | 2.3.1.86 | WP_034791844.1 or WP_034795457.1 or WP_034796541.1 or WP_034796560.1 or WP_034797268.1 or WP_034797658.1 or WP_034797684.1 | -
3-hydroxyacyl-[acyl-carrier-protein] dehydratase (n-C6:0) | (R)-3-Hydroxyhexanoyl-[acyl-carrier protein] -> H2O + Trans-Hex-2-enoyl-[acyl-carrier protein] | cytosol | 4.2.1.59 | WP_034799283.1 | -
Enoyl-[acyl-carrier-protein] reductase (NADH) (n-C6:0) | H+ + NADH + Trans-Hex-2-enoyl-[acyl-carrier protein] -> Hexanoyl-ACP (n-C6:0ACP) + NAD+ | cytosol | 2.3.1.- | WP_034796340.1 or WP_034799280.1 | -
3-oxoacyl-[acyl-carrier-protein] synthase (n-C8:0) | H+ + Hexanoyl-ACP (n-C6:0ACP) + Malonyl-[acyl-carrier protein] -> 3-Oxooctanoyl-[acyl-carrier protein] + Acyl carrier protein + CO2 | cytosol | 2.3.1.86 | WP_034794043.1 or WP_034794960.1 or WP_034797266.1 | -
3-oxoacyl-[acyl-carrier-protein] reductase (n-C8:0) | 3-Oxooctanoyl-[acyl-carrier protein] + H+ + NADPH <-> (R)-3-Hydroxyoctanoyl-[acyl-carrier protein] + NADP+ | cytosol | 2.3.1.86 | WP_034791844.1 or WP_034795457.1 or WP_034796541.1 or WP_034796560.1 or WP_034797268.1 or WP_034797658.1 or WP_034797684.1 | -
3-hydroxyacyl-[acyl-carrier-protein] dehydratase (n-C8:0) | (R)-3-Hydroxyoctanoyl-[acyl-carrier protein] -> H2O + Trans-Oct-2-enoyl-[acyl-carrier protein] | cytosol | 4.2.1.59 | WP_034799283.1 | -
Enoyl-[acyl-carrier-protein] reductase (NADH) (n-C8:0) | H+ + NADH + Trans-Oct-2-enoyl-[acyl-carrier protein] -> NAD+ + Octanoyl-ACP (n-C8:0ACP) | cytosol | 2.3.1.- | WP_034796340.1 or WP_034799280.1 | -
3-oxoacyl-[acyl-carrier-protein] synthase (n-C10:0) | H+ + Malonyl-[acyl-carrier protein] + Octanoyl-ACP (n-C8:0ACP) -> 3-Oxodecanoyl-[acyl-carrier protein] + Acyl carrier protein + CO2 | cytosol | 2.3.1.86 | WP_034794043.1 or WP_034794960.1 or WP_034797266.1 | -
3-oxoacyl-[acyl-carrier-protein] reductase (n-C10:0) | 3-Oxodecanoyl-[acyl-carrier protein] + H+ + NADPH <-> (R)-3-Hydroxydecanoyl-[acyl-carrier protein] + NADP+ | cytosol | 2.3.1.86 | WP_034791844.1 or WP_034795457.1 or WP_034796541.1 or WP_034796560.1 or WP_034797268.1 or WP_034797658.1 or WP_034797684.1 | -
3-hydroxyacyl-[acyl-carrier-protein] dehydratase (n-C10:0) | (R)-3-Hydroxydecanoyl-[acyl-carrier protein] -> H2O + Trans-Dec-2-enoyl-[acyl-carrier protein] | cytosol | 4.2.1.59 | WP_034799283.1 | -
Enoyl-[acyl-carrier-protein] reductase (NADH) (n-C10:0) | H+ + NADH + Trans-Dec-2-enoyl-[acyl-carrier protein] -> Decanoyl-ACP (n-C10:0ACP) + NAD+ | cytosol | 2.3.1.- | WP_034796340.1 or WP_034799280.1 | -
3-oxoacyl-[acyl-carrier-protein] synthase (n-C12:0) | Decanoyl-ACP (n-C10:0ACP) + H+ + Malonyl-[acyl-carrier protein] -> 3-Oxododecanoyl-[acyl-carrier protein] + Acyl carrier protein + CO2 | cytosol | 2.3.1.86 | WP_034794043.1 or WP_034794960.1 or WP_034797266.1 | -
3-oxoacyl-[acyl-carrier-protein] reductase (n-C12:0) | 3-Oxododecanoyl-[acyl-carrier protein] + H+ + NADPH <-> (R)-3-Hydroxydodecanoyl-[acyl-carrier protein] + NADP+ | cytosol | 2.3.1.86 | WP_034791844.1 or WP_034795457.1 or WP_034796541.1 or WP_034796560.1 or WP_034797268.1 or WP_034797658.1 or WP_034797684.1 | -
3-hydroxyacyl-[acyl-carrier-protein] dehydratase (n-C12:0) | (R)-3-Hydroxydodecanoyl-[acyl-carrier protein] -> H2O + Trans-Dodec-2-enoyl-[acyl-carrier protein] | cytosol | 4.2.1.59 | WP_034799283.1 | -
Enoyl-[acyl-carrier-protein] reductase (NADH) (n-C12:0) | H+ + NADH + Trans-Dodec-2-enoyl-[acyl-carrier protein] -> Dodecanoyl-ACP (n-C12:0ACP) + NAD+ | cytosol | 2.3.1.- | WP_034796340.1 or WP_034799280.1 | -
3-oxoacyl-[acyl-carrier-protein] synthase (n-C14:0) | Dodecanoyl-ACP (n-C12:0ACP) + H+ + Malonyl-[acyl-carrier protein] -> 3-Oxotetradecanoyl-[acyl-carrier protein] + Acyl carrier protein + CO2 | cytosol | 2.3.1.86 | WP_034794043.1 or WP_034794960.1 or WP_034797266.1 | -
3-oxoacyl-[acyl-carrier-protein] reductase (n-C14:0) | 3-Oxotetradecanoyl-[acyl-carrier protein] + H+ + NADPH <-> (R)-3-Hydroxytetradecanoyl-[acyl-carrier protein] + NADP+ | cytosol | 2.3.1.86 | WP_034791844.1 or WP_034795457.1 or WP_034796541.1 or WP_034796560.1 or WP_034797268.1 or WP_034797658.1 or WP_034797684.1 | -
3-hydroxyacyl-[acyl-carrier-protein] dehydratase (n-C14:0) | (R)-3-Hydroxytetradecanoyl-[acyl-carrier protein] -> H2O + Trans-Tetradec-2-enoyl-[acyl-carrier protein] | cytosol | 4.2.1.59 | WP_034799283.1 | -
Enoyl-[acyl-carrier-protein] reductase (NADH) (n-C14:0) | H+ + NADH + Trans-Tetradec-2-enoyl-[acyl-carrier protein] -> Myristoyl-ACP (n-C14:0ACP) + NAD+ | cytosol | 2.3.1.- | WP_034796340.1 or WP_034799280.1 | -
3-oxoacyl-[acyl-carrier-protein] synthase (n-C16:0) | H+ + Malonyl-[acyl-carrier protein] + Myristoyl-ACP (n-C14:0ACP) -> 3-Oxohexadecanoyl-[acyl-carrier protein] + Acyl carrier protein + CO2 | cytosol | 2.3.1.86 | WP_034794043.1 or WP_034794960.1 or WP_034797266.1 | -
3-oxoacyl-[acyl-carrier-protein] reductase (n-C16:0) | 3-Oxohexadecanoyl-[acyl-carrier protein] + H+ + NADPH <-> R-3-hydroxypalmitoyl-[acyl-carrier protein] + NADP+ | cytosol | 2.3.1.86 | WP_034791844.1 or WP_034795457.1 or WP_034796541.1 or WP_034796560.1 or WP_034797268.1 or WP_034797658.1 or WP_034797684.1 | -
3-hydroxyacyl-[acyl-carrier-protein] dehydratase (n-C16:0) | R-3-hydroxypalmitoyl-[acyl-carrier protein] -> H2O + Trans-Hexadec-2-enoyl-[acyl-carrier protein] | cytosol | 4.2.1.59 | WP_034799283.1 | -
Enoyl-[acyl-carrier-protein] reductase (NADH) (n-C16:0) | H+ + NADH + Trans-Hexadec-2-enoyl-[acyl-carrier protein] -> NAD+ + Palmitoyl-ACP (n-C16:0ACP) | cytosol | 1.3.1.9 | WP_034796340.1 or WP_034799280.1 | -
3-oxoacyl-[acyl-carrier-protein] synthase (n-C18:0) | H+ + Malonyl-[acyl-carrier protein] + Palmitoyl-ACP (n-C16:0ACP) -> 3-Oxooctadecanoyl-[acyl-carrier protein] + Acyl carrier protein + CO2 | cytosol | 2.3.1.41 | WP_034794043.1 or WP_034794960.1 or WP_034797266.1 | -
3-oxoacyl-[acyl-carrier-protein] reductase (n-C18:0) | 3-Oxooctadecanoyl-[acyl-carrier protein] + H+ + NADPH <-> (R)-3-Hydroxyoctadecanoyl-[acyl-carrier protein] + NADP+ | cytosol | 1.1.1.100 | WP_034791844.1 or WP_034795457.1 or WP_034796541.1 or WP_034796560.1 or WP_034797268.1 or WP_034797658.1 or WP_034797684.1 | -
3-hydroxyacyl-[acyl-carrier-protein] dehydratase (n-C18:0) | (R)-3-Hydroxyoctadecanoyl-[acyl-carrier protein] -> H2O + Trans-octadec-2-enoyl-[acyl-carrier protein] | cytosol | 4.2.1.61 | WP_034799283.1 | -
Enoyl-[acyl-carrier-protein] reductase (NADH) (n-C18:0) | H+ + NADH + Trans-octadec-2-enoyl-[acyl-carrier protein] -> NAD+ + Octadecanoyl-ACP (n-C18:0ACP) | cytosol | 1.3.1.9 | WP_034796340.1 or WP_034799280.1 | -
Enoyl-[acyl-carrier-protein] reductase (NADPH) (n-C18:0) | H+ + NADPH + Trans-octadec-2-enoyl-[acyl-carrier protein] -> NADP+ + Octadecanoyl-ACP (n-C18:0ACP) | cytosol | 1.3.1.10 | WP_034799280.1 | -
Acyl-[acyl-carrier-protein] synthetase (n-C14:0) | Acyl carrier protein + ATP + Tetradecanoate (n-C14:0) -> AMP + Myristoyl-ACP (n-C14:0ACP) + Diphosphate | cytosol | 6.2.1.20 | WP_051601053.1 or (WP_034797267.1 and WP_051601053.1) | -
Acyl-[acyl-carrier-protein] synthetase  (n-C14:1) | Acyl carrier protein + ATP + Tetradecenoate (n-C14:1) -> AMP + Diphosphate + Cis-tetradec-7-enoyl-[acyl-carrier protein] (n-C14:1) | cytosol | 6.2.1.20 | WP_051601053.1 or (WP_034797267.1 and WP_051601053.1) | -
3-oxoacyl-[acyl-carrier-protein] synthase (n-C16:1) | H+ + Malonyl-[acyl-carrier protein] + Cis-tetradec-7-enoyl-[acyl-carrier protein] (n-C14:1) -> 3-oxo-cis-palm-9-eoyl-[acyl-carrier protein] + Acyl carrier protein + CO2 | cytosol | 2.3.1.41 | WP_034794043.1 or WP_034794960.1 or WP_034797266.1 | -
3-oxoacyl-[acyl-carrier-protein] reductase (n-C16:1) | 3-oxo-cis-palm-9-eoyl-[acyl-carrier protein] + H+ + NADPH -> (R)-3-hydroxy-cis-palm-9-eoyl-[acyl-carrier protein] + NADP+ | cytosol | 1.1.1.100 | WP_034791844.1 or WP_034795457.1 or WP_034796541.1 or WP_034796560.1 or WP_034797268.1 or WP_034797658.1 or WP_034797684.1 | -
3-hydroxyacyl-[acyl-carrier-protein] dehydratase (n-C16:1) | (R)-3-hydroxy-cis-palm-9-eoyl-[acyl-carrier protein] -> H2O + Trans-3-cis-9-palmitoleoyl-[acyl-carrier protein] | cytosol | 4.2.1.61 | WP_034799283.1 | -
Enoyl-[acyl-carrier-protein] reductase (NADH) (n-C16:1) | H+ + NADH + Trans-3-cis-9-palmitoleoyl-[acyl-carrier protein] -> Cis-hexadec-9-enoyl-[acyl-carrier protein] (n-C16:1) + NAD+ | cytosol | 1.3.1.9 | WP_034796340.1 or WP_034799280.1 | -
3-oxoacyl-[acyl-carrier-protein] synthase (n-C18:1) | H+ + Cis-hexadec-9-enoyl-[acyl-carrier protein] (n-C16:1) + Malonyl-[acyl-carrier protein] -> 3-oxo-cis-vacc-11-enoyl-[acyl-carrier protein] + Acyl carrier protein + CO2 | cytosol | 2.3.1.179 | WP_034794043.1 or WP_034794960.1 or WP_034797266.1 | -
3-oxoacyl-[acyl-carrier-protein] reductase (n-C18:1) | 3-oxo-cis-vacc-11-enoyl-[acyl-carrier protein] + H+ + NADPH -> (R)-3-hydroxy-cis-vacc-11-enoyl-[acyl-carrier protein] + NADP+ | cytosol | 1.1.1.100 | WP_034791844.1 or WP_034795457.1 or WP_034796541.1 or WP_034796560.1 or WP_034797268.1 or WP_034797658.1 or WP_034797684.1 | -
3-hydroxyacyl-[acyl-carrier-protein] dehydratase (n-C18:1) | (R)-3-hydroxy-cis-vacc-11-enoyl-[acyl-carrier protein] -> H2O + Trans-3-cis-11-vacceoyl-[acyl-carrier protein] | cytosol | 4.2.1.61 | WP_034799283.1 | -
Enoyl-[acyl-carrier-protein] reductase (NADH) (n-C18:1) | H+ + NADH + Trans-3-cis-11-vacceoyl-[acyl-carrier protein] -> NAD+ + Cis-octadec-11-enoyl-[acyl-carrier protein] (n-C18:1) | cytosol | 1.3.1.9 | WP_034796340.1 or WP_034799280.1 | -
Enoyl-[acyl-carrier-protein] reductase (NADPH) (n-C18:1) | H+ + NADPH + Trans-3-cis-11-vacceoyl-[acyl-carrier protein] -> NADP+ + Cis-octadec-11-enoyl-[acyl-carrier protein] (n-C18:1) | cytosol | 1.3.1.10 | WP_034799280.1 | -
Acyl-[acyl-carrier-protein] synthetase  (n-C16:0) | Acyl carrier protein + ATP + Hexadecanoate (n-C16:0) -> AMP + Palmitoyl-ACP (n-C16:0ACP) + Diphosphate | cytosol | 6.2.1.20 | WP_051601053.1 or (WP_034797267.1 and WP_051601053.1) | -
Acyl-[acyl-carrier-protein] synthetase  (n-C16:1) | Acyl carrier protein + ATP + Hexadecenoate (n-C16:1) -> AMP + Cis-hexadec-9-enoyl-[acyl-carrier protein] (n-C16:1) + Diphosphate | cytosol | - | WP_051601053.1 or (WP_034797267.1 and WP_051601053.1) | -
Acyl-[acyl-carrier-protein] synthetase  (n-C18:1) | Acyl carrier protein + ATP + Octadecenoate (n-C18:1) -> AMP + Cis-octadec-11-enoyl-[acyl-carrier protein] (n-C18:1) + Diphosphate | cytosol | - | WP_051601053.1 or (WP_034797267.1 and WP_051601053.1) | -
Acyl-[acyl-carrier-protein] synthetase  (n-C18:0) | Acyl carrier protein + ATP + Octadecanoate (n-C18:0) -> AMP + Octadecanoyl-ACP (n-C18:0ACP) + Diphosphate | cytosol | 6.2.1.20 | WP_034797267.1 and WP_051601053.1 | -
Acyl-[acyl-carrier-protein] synthetase  (n-C12:0) | Acyl carrier protein + ATP + Dodecanoate (n-C12:0) -> AMP + Dodecanoyl-ACP (n-C12:0ACP) + Diphosphate | cytosol | 6.2.1. | WP_034797267.1 and WP_051601053.1 | -
Acyl-[acyl-carrier-protein] synthetase  (n-C10:0) | Acyl carrier protein + ATP + Decanoate (n-C10:0) -> AMP + Decanoyl-ACP (n-C10:0ACP) + Diphosphate | cytosol | 6.2.1.20 | WP_034797267.1 and WP_051601053.1 | -
Acyl-[acyl-carrier-protein] synthetase  (n-C8:0) | Acyl carrier protein + ATP + Octanoate (n-C8:0) -> AMP + Octanoyl-ACP (n-C8:0ACP) + Diphosphate | cytosol | 6.2.1. | WP_034797267.1 and WP_051601053.1 | -
Enoyl-[acyl-carrier-protein] reductase (NADPH) (n-C16:1) | H+ + NADPH + Trans-3-cis-9-palmitoleoyl-[acyl-carrier protein] -> Cis-hexadec-9-enoyl-[acyl-carrier protein] (n-C16:1) + NADP+ | cytosol | 1.3.1.10 | WP_034799280.1 | -
Enoyl-[acyl-carrier-protein] reductase (NADPH) (n-C16:0) | H+ + NADPH + Trans-Hexadec-2-enoyl-[acyl-carrier protein] -> NADP+ + Palmitoyl-ACP (n-C16:0ACP) | cytosol | 1.3.1.10 | WP_034799280.1 | -
Enoyl-[acyl-carrier-protein] reductase (NADPH) (n-C14:0) | H+ + NADPH + Trans-Tetradec-2-enoyl-[acyl-carrier protein] -> Myristoyl-ACP (n-C14:0ACP) + NADP+ | cytosol | 2.3.1.86 | WP_034799280.1 | -
Enoyl-[acyl-carrier-protein] reductase (NADPH) (n-C12:0) | H+ + NADPH + Trans-Dodec-2-enoyl-[acyl-carrier protein] -> Dodecanoyl-ACP (n-C12:0ACP) + NADP+ | cytosol | 2.3.1.86 | WP_034799280.1 | -
Enoyl-[acyl-carrier-protein] reductase (NADPH) (n-C10:0) | H+ + NADPH + Trans-Dec-2-enoyl-[acyl-carrier protein] -> Decanoyl-ACP (n-C10:0ACP) + NADP+ | cytosol | 2.3.1.86 | WP_034799280.1 | -
Trans-2-decenoyl-ACP isomerase | Trans-Dec-2-enoyl-[acyl-carrier protein] <-> Cis-dec-3-enoyl-[acyl-carrier protein] (n-C10:1) | cytosol | - | WP_034799283.1 | -
3-oxoacyl-[acyl-carrier-protein] synthase (n-C12:1) | Cis-dec-3-enoyl-[acyl-carrier protein] (n-C10:1) + H+ + Malonyl-[acyl-carrier protein] -> 3-oxo-cis-dodec-5-enoyl-[acyl-carrier protein] + Acyl carrier protein + CO2 | cytosol | 2.3.1.41 | WP_034794043.1 or WP_034794960.1 or WP_034797266.1 | -
3-oxoacyl-[acyl-carrier-protein] reductase (n-C12:1) | 3-oxo-cis-dodec-5-enoyl-[acyl-carrier protein] + H+ + NADPH -> (R)-3-hydroxy-cis-dodec-5-enoyl-[acyl-carrier protein] + NADP+ | cytosol | 1.1.1.100 | WP_034791844.1 or WP_034795457.1 or WP_034796541.1 or WP_034796560.1 or WP_034797268.1 or WP_034797658.1 or WP_034797684.1 | -
3-hydroxyacyl-[acyl-carrier-protein] dehydratase (n-C12:1) | (R)-3-hydroxy-cis-dodec-5-enoyl-[acyl-carrier protein] -> H2O + Trans-3-cis-5-dodecenoyl-[acyl-carrier protein] | cytosol | 4.2.1.61 | WP_034799283.1 | -
Enoyl-[acyl-carrier-protein] reductase (NADH) (n-C12:1) | H+ + NADH + Trans-3-cis-5-dodecenoyl-[acyl-carrier protein] -> Cis-dodec-5-enoyl-[acyl-carrier protein] (n-C12:1) + NAD+ | cytosol | 1.3.1.9 | WP_034796340.1 or WP_034799280.1 | -
3-oxoacyl-[acyl-carrier-protein] synthase (n-C14:1) | Cis-dodec-5-enoyl-[acyl-carrier protein] (n-C12:1) + H+ + Malonyl-[acyl-carrier protein] -> 3-oxo-cis-myristol-7-eoyl-[acyl-carrier protein] + Acyl carrier protein + CO2 | cytosol | 2.3.1.41 | WP_034794043.1 or WP_034794960.1 or WP_034797266.1 | -
3-oxoacyl-[acyl-carrier-protein] reductase (n-C14:1) | 3-oxo-cis-myristol-7-eoyl-[acyl-carrier protein] + H+ + NADPH -> (R)-3-hydroxy-cis-myristol-7-eoyl-[acyl-carrier protein] + NADP+ | cytosol | 1.1.1.100 | WP_034791844.1 or WP_034795457.1 or WP_034796541.1 or WP_034796560.1 or WP_034797268.1 or WP_034797658.1 or WP_034797684.1 | -
3-hydroxyacyl-[acyl-carrier-protein] dehydratase (n-C14:1) | (R)-3-hydroxy-cis-myristol-7-eoyl-[acyl-carrier protein] -> H2O + Trans-3-cis-7-myristoleoyl-[acyl-carrier protein] | cytosol | 4.2.1.61 | WP_034799283.1 | -
Enoyl-[acyl-carrier-protein] reductase (NADH) (n-C14:1) | H+ + NADH + Trans-3-cis-7-myristoleoyl-[acyl-carrier protein] -> NAD+ + Cis-tetradec-7-enoyl-[acyl-carrier protein] (n-C14:1) | cytosol | 1.3.1.9 | WP_034796340.1 or WP_034799280.1 | -
Enoyl-[acyl-carrier-protein] reductase (NADPH) (n-C14:1) | H+ + NADPH + Trans-3-cis-7-myristoleoyl-[acyl-carrier protein] -> NADP+ + Cis-tetradec-7-enoyl-[acyl-carrier protein] (n-C14:1) | cytosol | 1.3.1.10 | WP_034799280.1 | -
Enoyl-[acyl-carrier-protein] reductase (NADPH) (n-C12:1) | H+ + NADPH + Trans-3-cis-5-dodecenoyl-[acyl-carrier protein] -> Cis-dodec-5-enoyl-[acyl-carrier protein] (n-C12:1) + NADP+ | cytosol | 1.3.1.10 | WP_034799280.1 | -
Enoyl-[acyl-carrier-protein] reductase (NADPH) (n-C8:0) | H+ + NADPH + Trans-Oct-2-enoyl-[acyl-carrier protein] -> NADP+ + Octanoyl-ACP (n-C8:0ACP) | cytosol | 2.3.1.86 | WP_034799280.1 | -
Enoyl-[acyl-carrier-protein] reductase (NADPH) (n-C6:0) | H+ + NADPH + Trans-Hex-2-enoyl-[acyl-carrier protein] -> Hexanoyl-ACP (n-C6:0ACP) + NADP+ | cytosol | 2.3.1.86 | WP_034799280.1 | -
Enoyl-[acyl-carrier-protein] reductase (NADPH) (n-C4:0) | But-2-enoyl-[acyl-carrier protein] + H+ + NADPH -> Butyryl-ACP (n-C4:0ACP) + NADP+ | cytosol | 2.3.1.86 | WP_034799280.1 | -
D-alanine-D-alanine ligase (reversible) | 2 D-Alanine + ATP <-> ADP + D-Alanyl-D-alanine + H+ + Phosphate | cytosol | 6.3.2.4 | WP_034799782.1 | -
UDP-N-acetylmuramoyl-L-alanyl-D-glutamyl-meso-2,6-diaminopimeloyl-D-alanyl-D-alanine synthetase | D-Alanyl-D-alanine + ATP + UDP-N-acetylmuramoyl-L-alanyl-D-gamma-glutamyl-meso-2,6-diaminopimelate -> ADP + H+ + Phosphate + UDP-N-acetylmuramoyl-L-alanyl-D-glutamyl-meso-2,6-diaminopimeloyl-D-alanyl-D-alanine | cytosol | 6.3.2.10 | WP_034793347.1 | -
Phospho-N-acetylmuramoyl-pentapeptide-transferase (meso-2,6-diaminopimelate) | Undecaprenyl phosphate + UDP-N-acetylmuramoyl-L-alanyl-D-glutamyl-meso-2,6-diaminopimeloyl-D-alanyl-D-alanine -> Undecaprenyl-diphospho-N-acetylmuramoyl-L-alanyl-D-glutamyl-meso-2,6-diaminopimeloyl-D-alanyl-D-alanine + UMP | cytosol | 2.7.8.13 | WP_034793348.1 | -
UDP-N-acetylglucosamine-N-acetylmuramyl-(pentapeptide)pyrophosphoryl-undecaprenol N-acetylglucosamine transferase | UDP-N-acetyl-D-glucosamine + Undecaprenyl-diphospho-N-acetylmuramoyl-L-alanyl-D-glutamyl-meso-2,6-diaminopimeloyl-D-alanyl-D-alanine -> H+ + Undecaprenyl-diphospho-N-acetylmuramoyl-(N-acetylglucosamine)-L-ala-D-glu-meso-2,6-diaminopimeloyl-D-ala-D-ala + UDP | cytosol | 2.4.1.227 | WP_034793359.1 | -
Ethanolamine ammonia-lyase | Ethanolamine -> Acetaldehyde + Ammonium | cytosol | 4.3.1.7 | WP_034798089.1 and WP_034798092.1 | -
Fatty-acid-CoA ligase (decanoate transport via vectoral Co-A coupling) | ATP [cytosol] + CoA [cytosol] + Decanoate (n-C10:0) [periplasm] + H+ [periplasm] -> AMP [cytosol] + Decanoyl-CoA (n-C10:0CoA) [cytosol] + H+ [cytosol] + Diphosphate [cytosol] | several | - | WP_034790917.1 or WP_034795475.1 or WP_034795522.1 or WP_034797600.1 or WP_034798382.1 | -
Fatty-acid-CoA thioesterase (decanoate) | Decanoyl-CoA (n-C10:0CoA) + H2O -> CoA + Decanoate (n-C10:0) + H+ | cytosol | 3.1.2.2 | WP_034798489.1 | -
Fatty-acid-CoA ligase (dodecanoate transport via vectoral Co-A coupling) | ATP [cytosol] + CoA [cytosol] + Dodecanoate (n-C12:0) [periplasm] + H+ [periplasm] -> AMP [cytosol] + Dodecanoyl-CoA (n-C12:0CoA) [cytosol] + H+ [cytosol] + Diphosphate [cytosol] | several | - | WP_034790917.1 or WP_034795475.1 or WP_034795522.1 or WP_034797600.1 or WP_034798382.1 | -
Fatty-acid-CoA thioesterase (dodecanoate) | Dodecanoyl-CoA (n-C12:0CoA) + H2O -> CoA + Dodecanoate (n-C12:0) + H+ | cytosol | 3.1.2.2 | WP_034798489.1 | -
Fatty-acid-CoA ligase (tetradecanoate transport via vectoral Co-A coupling) | ATP [cytosol] + CoA [cytosol] + H+ [periplasm] + Tetradecanoate (n-C14:0) [periplasm] -> AMP [cytosol] + H+ [cytosol] + Diphosphate [cytosol] + Tetradecanoyl-CoA (n-C14:0CoA) [cytosol] | several | - | WP_034790917.1 or WP_034795475.1 or WP_034795522.1 or WP_034797600.1 or WP_034798382.1 | -
Fatty-acid-CoA thioesterase (tetradecanoate) | H2O + Tetradecanoyl-CoA (n-C14:0CoA) -> CoA + H+ + Tetradecanoate (n-C14:0) | cytosol | 3.1.2.2 | WP_034791981.1 or WP_034798489.1 | -
Fatty-acid-CoA ligase (tetradecenoate transport via vectoral Co-A coupling) | ATP [cytosol] + CoA [cytosol] + H+ [periplasm] + Tetradecenoate (n-C14:1) [periplasm] -> AMP [cytosol] + H+ [cytosol] + Diphosphate [cytosol] + Tetradecenoyl-CoA (n-C14:1CoA) [cytosol] | several | - | WP_034790917.1 or WP_034795475.1 or WP_034795522.1 or WP_034797600.1 or WP_034798382.1 | -
Fatty-acid-CoA thioesterase (tetradecenoate) | H2O + Tetradecenoyl-CoA (n-C14:1CoA) -> CoA + H+ + Tetradecenoate (n-C14:1) | cytosol | - | WP_034798489.1 | -
Fatty-acid-CoA ligase (hexadecanoate transport via vectoral Co-A coupling) | ATP [cytosol] + CoA [cytosol] + H+ [periplasm] + Hexadecanoate (n-C16:0) [periplasm] -> AMP [cytosol] + H+ [cytosol] + Palmitoyl-CoA (n-C16:0CoA) [cytosol] + Diphosphate [cytosol] | several | - | WP_034790917.1 or WP_034795475.1 or WP_034795522.1 or WP_034797600.1 or WP_034798382.1 | -
Fatty-acid-CoA thioesterase (hexadecanoate) | H2O + Palmitoyl-CoA (n-C16:0CoA) -> CoA + H+ + Hexadecanoate (n-C16:0) | cytosol | 3.1.2.22 | WP_034791981.1 or WP_034798489.1 | -
Fatty-acid-CoA ligase (hexadecenoate transport via vectoral Co-A coupling) | ATP [cytosol] + CoA [cytosol] + H+ [periplasm] + Hexadecenoate (n-C16:1) [periplasm] -> AMP [cytosol] + H+ [cytosol] + Hexadecenoyl-CoA (n-C16:1CoA) [cytosol] + Diphosphate [cytosol] | several | - | WP_034790917.1 or WP_034795475.1 or WP_034795522.1 or WP_034797600.1 or WP_034798382.1 | -
Fatty-acid-CoA thioesterase (hexadecenoate) | H2O + Hexadecenoyl-CoA (n-C16:1CoA) -> CoA + H+ + Hexadecenoate (n-C16:1) | cytosol | - | WP_034791981.1 or WP_034798489.1 | -
Fatty-acid-CoA ligase (octadecanoate transport via vectoral Co-A coupling) | ATP [cytosol] + CoA [cytosol] + H+ [periplasm] + Octadecanoate (n-C18:0) [periplasm] -> AMP [cytosol] + H+ [cytosol] + Diphosphate [cytosol] + Stearoyl-CoA (n-C18:0CoA) [cytosol] | several | - | WP_034790917.1 or WP_034795475.1 or WP_034795522.1 or WP_034797600.1 or WP_034798382.1 | -
Fatty-acid-CoA thioesterase (octadecanoate) | H2O + Stearoyl-CoA (n-C18:0CoA) -> CoA + H+ + Octadecanoate (n-C18:0) | cytosol | 3.1.2.2 | WP_034798489.1 | -
Fatty-acid-CoA ligase (octadecenoate transport via vectoral Co-A coupling) | ATP [cytosol] + CoA [cytosol] + H+ [periplasm] + Octadecenoate (n-C18:1) [periplasm] -> AMP [cytosol] + H+ [cytosol] + Octadecenoyl-CoA (n-C18:1CoA) [cytosol] + Diphosphate [cytosol] | several | - | WP_034790917.1 or WP_034795475.1 or WP_034795522.1 or WP_034797600.1 or WP_034798382.1 | -
Fatty-acid-CoA thioesterase (octadecenoate) | H2O + Octadecenoyl-CoA (n-C18:1CoA) -> CoA + H+ + Octadecenoate (n-C18:1) | cytosol | - | WP_034798489.1 | -
Fatty-acid-CoA ligase (hexanoate transport via vectoral Co-A coupling) | ATP [cytosol] + CoA [cytosol] + H+ [periplasm] + Hexanoate (n-C6:0) [periplasm] -> AMP [cytosol] + H+ [cytosol] + Hexanoyl-CoA (n-C6:0CoA) [cytosol] + Diphosphate [cytosol] | several | - | WP_034790917.1 or WP_034795475.1 or WP_034795522.1 or WP_034797600.1 or WP_034798382.1 | -
Fatty-acid-CoA thioesterase (hexanoate) | H2O + Hexanoyl-CoA (n-C6:0CoA) -> CoA + H+ + Hexanoate (n-C6:0) | cytosol | - | WP_034798489.1 | -
Fatty-acid-CoA ligase (octanoate transport via vectoral Co-A coupling) | ATP [cytosol] + CoA [cytosol] + H+ [periplasm] + Octanoate (n-C8:0) [periplasm] -> AMP [cytosol] + H+ [cytosol] + Octanoyl-CoA (n-C8:0CoA) [cytosol] + Diphosphate [cytosol] | several | - | WP_034790917.1 or WP_034795475.1 or WP_034795522.1 or WP_034797600.1 or WP_034798382.1 | -
Fatty-acid-CoA thioesterase (octanoate) | H2O + Octanoyl-CoA (n-C8:0CoA) -> CoA + H+ + Octanoate (n-C8:0) | cytosol | - | WP_034798489.1 | -
Glucosamine-1-phosphate N-acetyltransferase | Acetyl-CoA + D-Glucosamine 1-phosphate -> N-Acetyl-D-glucosamine 1-phosphate + CoA + H+ | cytosol | 2.3.1.157 | WP_034799111.1 | -
UDP-N-acetylglucosamine diphosphorylase | N-Acetyl-D-glucosamine 1-phosphate + H+ + UTP -> Diphosphate + UDP-N-acetyl-D-glucosamine | cytosol | 2.7.7.23 | WP_034799111.1 | -
UDP-N-acetylglucosamine 1-carboxyvinyltransferase | Phosphoenolpyruvate + UDP-N-acetyl-D-glucosamine -> Phosphate + UDP-N-acetyl-3-O-(1-carboxyvinyl)-D-glucosamine | cytosol | 2.5.1.7 | WP_034798373.1 | -
UDP-N-acetylenolpyruvoylglucosamine reductase | H+ + NADPH + UDP-N-acetyl-3-O-(1-carboxyvinyl)-D-glucosamine -> NADP+ + UDP-N-acetylmuramate | cytosol | 1.3.1.98 | WP_034799862.1 | -
UDP-N-acetylmuramoyl-L-alanine synthetase | L-Alanine + ATP + UDP-N-acetylmuramate -> ADP + H+ + Phosphate + UDP-N-acetylmuramoyl-L-alanine | cytosol | 6.3.2.8 | WP_034793362.1 | -
UDP-N-acetylmuramoyl-L-alanyl-D-glutamate synthetase | ATP + D-Glutamate + UDP-N-acetylmuramoyl-L-alanine -> ADP + H+ + Phosphate + UDP-N-acetylmuramoyl-L-alanyl-D-glutamate | cytosol | 6.3.2.9 | WP_034793349.1 | -
UDP-N-acetylmuramoyl-L-alanyl-D-glutamyl-meso-2,6-diaminopimelate synthetase | Meso-2,6-Diaminoheptanedioate + ATP + UDP-N-acetylmuramoyl-L-alanyl-D-glutamate -> ADP + H+ + Phosphate + UDP-N-acetylmuramoyl-L-alanyl-D-gamma-glutamyl-meso-2,6-diaminopimelate | cytosol | 6.3.2.13 | WP_051601157.1 | -
Alpha-D-glucose cytidylyltransferase | CTP + D-Glucose 1-phosphate + H+ <-> Diphosphate + CDP-glucose | cytosol | 2.7.7.33 | - | -
CDP glucose 4 6 dehydratase | CDP-glucose -> H2O + CDP-4-dehydro-6-deoxy-D-glucose | cytosol | 4.2.1.45 | - | -
CDP 4 dehydro 6 deoxyglucose reductase | H+ + NADH + CDP-4-dehydro-6-deoxy-D-glucose -> H2O + NAD+ + CDP-4-dehydro-3-6-dideoxy-D-glucose | cytosol | - | - | -
CDP abequose synthase | H+ + NADH + CDP-4-dehydro-3-6-dideoxy-D-glucose -> NAD+ + CDP-abequose | cytosol | - | - | -
Abequosyl transferase | CDP-abequose + Undecaprenyl diphosphate galactose-rhamnose-mannose -> CDP + H+ + Undecaprenyl diphosphate galactose-rhamnose-mannose-abequose | cytosol | - | - | -
O-antigen Acetyl-Transferase | Acetyl-CoA + Undecaprenyl diphosphate galactose-rhamnose-mannose-abequose -> CoA + Undecaprenyl diphosphate galactose-rhamnose-mannose-abequose-acetyl | cytosol | - | - | -
Glucose-1-phosphate thymidylyltransferase | DTTP + D-Glucose 1-phosphate + H+ -> DTDPglucose + Diphosphate | cytosol | 2.7.7.24 | WP_034790981.1 | -
DTDPglucose 4,6-dehydratase | DTDPglucose -> DTDP-4-dehydro-6-deoxy-D-glucose + H2O | cytosol | 4.2.1.46 | WP_034790977.1 or WP_081811181.1 | -
DTDP-4-dehydrorhamnose 3,5-epimerase | DTDP-4-dehydro-6-deoxy-D-glucose -> DTDP-4-dehydro-6-deoxy-L-mannose | cytosol | 5.1.3.13 | WP_034790975.1 | -
DTDP-4-dehydrorhamnose reductase | DTDP-4-dehydro-6-deoxy-L-mannose + H+ + NADPH -> DTDP-L-rhamnose + NADP+ | cytosol | 1.1.1.133 | WP_034790979.1 | -
Rhamnosyl transferase | DTDP-L-rhamnose + Undecaprenyl diphosphate galactose -> DTDP + H+ + Undecaprenyl diphosphate galactose-rhamnose | cytosol | - | - | -
Mannosyl transferase | GDP-D-mannose + Undecaprenyl diphosphate galactose-rhamnose -> GDP + H+ + Undecaprenyl diphosphate galactose-rhamnose-mannose | cytosol | - | - | -
UTP-glucose-1-phosphate uridylyltransferase (irreversible) | D-Glucose 1-phosphate + H+ + UTP -> Diphosphate + UDPglucose | cytosol | 2.7.7.9 | WP_034789941.1 | -
UDPglucose 6-dehydrogenase | H2O + 2 NAD+ + UDPglucose -> 3 H+ + 2 NADH + UDP-D-glucuronate | cytosol | 1.1.1.22 | WP_034792037.1 | -
Glutamine-fructose-6-phosphate transaminase | D-Fructose 6-phosphate + L-Glutamine -> D-Glucosamine 6-phosphate + L-Glutamate | cytosol | 2.6.1.16 | WP_034790962.1 | -
Phosphoglucosamine mutase | D-Glucosamine 1-phosphate <-> D-Glucosamine 6-phosphate | cytosol | 5.4.2.10 | WP_034799320.1 | -
Glutamate racemase | D-Glutamate <-> L-Glutamate | cytosol | 5.1.1.3 | WP_051601149.1 | -
Murein D,D-carboxypeptidase (murein5px4p) (periplasm) | H2O + Two disacharide linked murein units, pentapeptide crosslinked tetrapeptide (A2pm->D-ala) (middle of chain) -> D-Alanine + Two disacharide linked murein units, tetrapeptide corsslinked tetrapeptide (A2pm->D-ala) (middle of chain) | extracellular space | 3.4.16.4 | WP_081811369.1 | -
Murein D,D-carboxypeptidase (murein5px4px4p) (periplasm) | H2O + Three disacharide linked murein units (pentapeptide crosslinked tetrapeptide (A2pm->D-ala) tetrapeptide corsslinked tetrapeptide (A2pm->D-ala)) (middle of chain) -> D-Alanine + Three disacharide linked murein units (tetrapeptide crosslinked tetrapeptide (A2pm->D-ala) & tetrapeptide corsslinked tetrapeptide (A2pm->D-ala)) (middle of chain) | extracellular space | 3.4.16.4 | WP_081811369.1 | -
Murein D,D-carboxypeptidase (murein5p5p) (periplasm) | H2O + Two linked disacharide pentapeptide murein units (uncrosslinked, middle of chain) -> D-Alanine + Two linked disacharide pentapeptide and tetrapeptide murein units (uncrosslinked, middle of chain) | extracellular space | 3.4.16.4 | WP_081811369.1 | -
Murein D,D-carboxypeptidase (murein5p4p) (periplasm) | H2O + Two linked disacharide pentapeptide and tetrapeptide murein units (uncrosslinked, middle of chain) -> D-Alanine + Two linked disacharide tetrapeptide murein units (uncrosslinked, middle of chain) | extracellular space | 3.4.16.4 | WP_081811369.1 | -
Murein D,D-carboxypeptidase (murein5p3p) (periplasm) | H2O + Two linked disacharide pentapeptide and tripeptide murein units (uncrosslinked, middle of chain) -> D-Alanine + Two linked disacharide tetrapeptide and tripeptide murein units (uncrosslinked, middle of chain) | extracellular space | 3.4.16.4 | WP_081811369.1 | -
Myo-inositol 1-phosphatase | H2O + 1D-myo-Inositol 1-phosphate -> Myo-Inositol + Phosphate | cytosol | 3.1.3.25 | WP_034796421.1 or WP_034797223.1 | -
Undecaprenyl-diphosphatase | H2O + Undecaprenyl diphosphate -> H+ + Phosphate + Undecaprenyl phosphate | cytosol | - | WP_034796573.1 | -
Undecaprenol-phosphate galactosephosphotransferase | 2 H+ + Undecaprenyl phosphate + UDPgalactose -> UMP + Undecaprenyl diphosphate galactose | cytosol | - | - | -
Undecaprenyl phosphate 4-amino-4-deoxy L-arabinose synthase | Undecaprenyl phosphate + Uridine 5''-diphospho-{beta}-4-deoxy-4-amino-L-arabinose -> Undecaprenyl phosphate-4-amino-4-deoxy-L-arabinose + UDP | cytosol | - | - | -
GDP-mannose phyrophosphatase | GDP-D-mannose + H2O -> GMP + 2 H+ + D-Mannose 1-phosphate | cytosol | 3.6.1.21 | - | -
Mannose-1-phosphate guanylyltransferase (GDP) | GDP + H+ + D-Mannose 1-phosphate -> GDP-D-mannose + Phosphate | cytosol | 2.7.7.22 | WP_034790982.1 | -

Subsystem: Cell Envelope Biosynthesis